EMBL GEMs Acinetobacter bouvetii DSM 14964 CIP 107468: Inorganic Ion Transport and Metabolism
Organism: Acinetobacter bouvetii DSM 14964 CIP 107468
37 reactions and 27 genes.
The model file names no subsystems; reactions are grouped by the subsystem or pathway that their identifiers have in BiGG, VMH, KEGG or MetaCyc, so a group may be only a fragment of its pathway.

1. Chloride transport out via proton antiport (2:1) (periplasm)
   H+ [cytosol] + 2 Chloride [periplasm] -> 2 Chloride [cytosol] + H+ [periplasm]

2. Cuprous Oxidase (Cu+1), EC 1.16.3
   4 Cu+ + 4 H+ + O2 -> 4 Cu2+ + 2 H2O  (periplasm)
   Genes: WP_005011935.1

3. Copper transport in via permease (no H+)
   Cu2+ [periplasm] -> Cu2+ [cytosol]

4. FMNH2-dependent monooxygenase, EC 1.14.14.5
   Reduced FMN + Isethionic acid + O2 -> FMN + Glycolaldehyde + H+ + H2O + Sulfite  (cytosol)
   Genes: WP_005006563.1

5. FMNH2-dependent monooxygenase (methanesulfonate), EC 1.14.14.5
   Reduced FMN + Methanesulfonate + O2 -> Formaldehyde + FMN + H+ + H2O + Sulfite  (cytosol)
   Genes: WP_005006563.1

6. FMNH2-dependent monooxygenase (ethanesulfonate)
   Ethanesulfonate + Reduced FMN + O2 -> Acetaldehyde + FMN + H+ + H2O + Sulfite  (cytosol)
   Genes: WP_005006563.1

7. FMNH2-dependent monooxygenase (butanesulfonate), EC 1.14.14.5
   Butanesulfonate + Reduced FMN + O2 -> Butanal + FMN + H+ + H2O + Sulfite  (cytosol)
   Genes: WP_005006563.1

8. FMNH2-dependent monooxygenase (sulfoacetate)
   Reduced FMN + O2 + Sulfoacetate -> FMN + Glyoxylate + H+ + H2O + Sulfite  (cytosol)
   Genes: WP_005006563.1

9. Iron (II) transport via ABC system (periplasm)
   ATP [cytosol] + H2O [cytosol] + Fe2+ [periplasm] -> ADP [cytosol] + Fe2+ [cytosol] + H+ [cytosol] + Phosphate [cytosol]
   Genes: WP_005010091.1

10. Enterochelin transport (secretion periplasm)
   Enterochelin [periplasm] + H+ [periplasm] -> H+ [cytosol] + Enterochelin [extracellular space]
   Genes: WP_005013331.1

11. Ferroxidase, EC 1.16.3.1
   4 Fe2+ + 4 H+ + O2 -> 4 Fe3+ + 2 H2O  (periplasm)
   Genes: WP_005011935.1

12. Magnesium (+2) transport in via diffusion
   Magnesium [periplasm] -> Magnesium [cytosol]
   Genes: WP_005013032.1

13. Magnesium (Mg+2) ABC transporter (ubtake, periplasm), EC 3.6.3.2
   ATP [cytosol] + H2O [cytosol] + Magnesium [periplasm] -> ADP [cytosol] + H+ [cytosol] + Magnesium [cytosol] + Phosphate [cytosol]
   Genes: WP_005008113.1

14. Manganese (Mn+2) transport out via proton antiport (periplasm)
   Mn2+ [cytosol] + H+ [periplasm] -> H+ [cytosol] + Mn2+ [periplasm]
   Genes: WP_005006496.1 or WP_005012516.1 or WP_005013236.1

15. Molybdate transport via ABC system (periplasm), EC 3.6.3.29
   ATP [cytosol] + H2O [cytosol] + Molybdate [periplasm] -> ADP [cytosol] + H+ [cytosol] + Molybdate [cytosol] + Phosphate [cytosol]
   Genes: (WP_005009906.1 and WP_005009911.1 and WP_005009912.1) or (WP_005008732.1 and WP_005008735.1 and WP_005008737.1 and WP_005013231.1)

16. Nitrious oxide transport (diffusion)
   Nitrous oxide [periplasm] <-> Nitrous oxide [cytosol]
   Genes: none (spontaneous)

17. Sodium transport out via proton antiport (cytoplasm to periplasm)
   Sodium [cytosol] + H+ [periplasm] -> H+ [cytosol] + Sodium [periplasm]
   Genes: WP_005008231.1 or WP_005013104.1

18. Ammonia reversible transport (periplasm)
   Ammonium [periplasm] <-> Ammonium [cytosol]
   Genes: WP_005013432.1 (can also be spontaneous)

19. Nitrite transport in via proton symport, reversible (periplasm)
   H+ [periplasm] + Nitrite [periplasm] <-> H+ [cytosol] + Nitrite [cytosol]

20. NO transport (diffusion)
   Nitric oxide [periplasm] <-> Nitric oxide [cytosol]
   Genes: none (spontaneous)

21. O2 transport via diffusion (periplasm)
   O2 [periplasm] <-> O2 [cytosol]
   Genes: none (spontaneous)

22. Phosphate reversible transport via symport (periplasm)
   H+ [periplasm] + Phosphate [periplasm] <-> H+ [cytosol] + Phosphate [cytosol]
   Genes: WP_026253294.1

23. Salmochelin S4 Fe III transport via ABC system periplasm
   ATP [cytosol] + H2O [cytosol] + Salmochelin-S4-Fe-III [periplasm] -> ADP [cytosol] + H+ [cytosol] + Phosphate [cytosol] + Salmochelin-S4-Fe-III [cytosol]

24. Salmochelin S4 Fe III reduction Fe III unloading
   FADH2 + 2 Salmochelin-S4-Fe-III -> FAD + 2 Fe2+ + 2 H+ + 2 Salmochelin-S4  (cytosol)

25. Salmochelin S4 transport secretion periplasm
   H+ [periplasm] + Salmochelin-S4 [periplasm] -> H+ [cytosol] + Salmochelin-S4 [extracellular space]

26. Sulfate transport via ABC system (periplasm), EC 3.6.3.25
   ATP [cytosol] + H2O [cytosol] + Sulfate [periplasm] -> ADP [cytosol] + H+ [cytosol] + Phosphate [cytosol] + Sulfate [cytosol]
   Genes: (WP_005009906.1 and WP_005009911.1 and WP_005009912.1) or (WP_005008732.1 and WP_005008735.1 and WP_005008737.1 and WP_005008740.1) or (WP_005008732.1 and WP_005008735.1 and WP_005008737.1 and WP_005013231.1)

27. Thiosulfate transport via ABC system (periplasm), EC 3.6.3.25
   ATP [cytosol] + H2O [cytosol] + Thiosulfate [periplasm] -> ADP [cytosol] + H+ [cytosol] + Phosphate [cytosol] + Thiosulfate [cytosol]
   Genes: (WP_005008732.1 and WP_005008735.1 and WP_005008737.1 and WP_005008740.1) or (WP_005008732.1 and WP_005008735.1 and WP_005008737.1 and WP_005013231.1)

28. Cadmium (Cd+2) transport out via proton antiport (periplasm)
   Cadmium [cytosol] + H+ [periplasm] -> H+ [cytosol] + Cadmium [periplasm]
   Genes: WP_005006496.1 or WP_005012516.1 or WP_005013236.1

29. Cadmium (+2) transport in via permease (no H+)
   Cadmium [periplasm] -> Cadmium [cytosol]

30. Cobalt (Co+2) transport out via proton antiport (periplasm)
   Co2+ [cytosol] + H+ [periplasm] -> H+ [cytosol] + Co2+ [periplasm]
   Genes: WP_005006496.1 or WP_005012516.1 or WP_005013236.1

31. Cobalt transport in via permease (no H+)
   Co2+ [periplasm] -> Co2+ [cytosol]
   Genes: WP_005013032.1

32. Potassium transport in via proton symport (periplasm)
   H+ [periplasm] + Potassium [periplasm] -> H+ [cytosol] + Potassium [cytosol]
   Genes: WP_005006860.1

33. Potassium transport out via proton antiport (periplasm)
   Potassium [cytosol] + H+ [periplasm] -> H+ [cytosol] + Potassium [periplasm]
   Genes: WP_005007076.1 or WP_005007290.1 or WP_005013104.1

34. Nickle (Ni+2) transport out via proton antiport (periplasm)
   Nickel [cytosol] + H+ [periplasm] -> H+ [cytosol] + Nickel [periplasm]
   Genes: WP_005006496.1 or WP_005012516.1 or WP_005013236.1

35. Nickel (+2) transport in via permease (no H+)
   Nickel [periplasm] -> Nickel [cytosol]
   Genes: WP_005013032.1

36. Zinc (Zn+2) transport out via proton antiport (periplasm)
   Zinc [cytosol] + H+ [periplasm] -> H+ [cytosol] + Zinc [periplasm]
   Genes: WP_005006496.1 or WP_005012516.1 or WP_005013236.1

37. Zinc (Zn+2) transport via ABC system (periplasm), EC 3.6.3.5
   ATP [cytosol] + H2O [cytosol] + Zinc [periplasm] -> ADP [cytosol] + H+ [cytosol] + Phosphate [cytosol] + Zinc [cytosol]
   Genes: WP_005012087.1 and WP_005012096.1 and WP_026253478.1

Genes: WP_005006496.1, WP_005012516.1, WP_005013236.1, WP_005013032.1, WP_005011935.1, WP_005006563.1, WP_005010091.1, WP_005013331.1, WP_005006860.1, WP_005007076.1, WP_005007290.1, WP_005013104.1, WP_005008113.1, WP_005009906.1, WP_005009911.1, WP_005009912.1, WP_005008732.1, WP_005008735.1, WP_005008737.1, WP_005013231.1, WP_005008231.1, WP_005013432.1, WP_026253294.1, WP_005008740.1, WP_005012087.1, WP_005012096.1, WP_026253478.1